# Homologous recombination - Paracoccus zhejiangensis
KEGG pathway pzh03440
Organism: Paracoccus zhejiangensis (Prokaryotes > Bacteria > Alphaproteobacteria > Paracoccus)
Derived from the reference map by orthology, which does not show that the pathway is active here.
Class: Genetic Information Processing > Replication and repair

[Genes]
  recJ (CX676_01850): single-stranded-DNA-specific exonuclease RecJ [K07462; EC 3.1.-.-]
  CX676_02480: single-stranded DNA-binding protein [K03111]
  CX676_16015: single-stranded DNA-binding protein [K03111]
  CX676_11805: DNA replication/repair protein RecF [K03629]
  CX676_16765: DNA repair protein RecO [K03584]
  CX676_03655: recombination protein RecR [K06187]
  recA (CX676_04910): recombinase RecA [K03553]
  CX676_07475: DNA polymerase I [K02335; EC 2.7.7.7]
  CX676_10095: Holliday junction branch migration protein RuvA [K03550]
  CX676_10085: Holliday junction branch migration DNA helicase RuvB [K03551; EC 5.6.2.4]
  CX676_10100: crossover junction endodeoxyribonuclease RuvC [K01159; EC 3.1.21.10]
  CX676_04400: ATP-dependent DNA helicase RecG [K03655; EC 5.6.2.4]
  CX676_10140: DNA polymerase III subunit alpha [K02337; EC 2.7.7.7]
  CX676_11810: DNA polymerase III subunit beta [K02338; EC 2.7.7.7]
  CX676_03665: DNA polymerase III subunit gamma/tau [K02343; EC 2.7.7.7]
  CX676_14385: DNA polymerase III subunit delta [K02340; EC 2.7.7.7]
  CX676_02125: DNA polymerase III subunit delta' [K02341; EC 2.7.7.7]
  CX676_03150: 3'-5' exonuclease [K02342; EC 2.7.7.7]
  CX676_13770: DNA polymerase III subunit epsilon [K02342; EC 2.7.7.7]
  CX676_01545: DNA polymerase III subunit chi [K02339; EC 2.7.7.7]
  CX676_17715: primosomal protein N' [K04066; EC 5.6.2.4]
